Cell cycle organisation > organelle division > plastid division > FtsZ ring placement > assembly factor (MinE)
Helianthus annuus, MapMan bin assignment (PLAZA 5.0)

Identifier: 13.6.1.2.3
Parent bin: Cell cycle organisation > organelle division > plastid division > FtsZ ring placement

Genes assigned to this bin (4):
HanXRQChr17g0545411, HanXRQChr12g0362721, HanXRQChr08g0210541, HanXRQChr08g0211031
